Organism: Columba livia. Proteins placed by automatic annotation (unreviewed entries).

Other members. Genes: A306_00001477 (A0A2I0MX04)

Pathway: bile acid biosynthesis (lipid metabolism) in Columba livia.
